A KEGG organism pathway
Organism: Burkholderia cenocepacia H111 (Prokaryotes > Bacteria > Betaproteobacteria > Burkholderia)
Projected from a reference pathway through KEGG orthologs, so not all of it need apply to this organism.

Genes
mutS (I35_2088): DNA mismatch repair protein MutS [K03555]
mutL (I35_0621): DNA mismatch repair protein MutL [K03572]
I35_1347: ATP-dependent DNA helicase UvrD/PcrA [K03657; EC 5.6.2.4]
I35_2615: Exodeoxyribonuclease VII large subunit [K03601; EC 3.1.11.6]
I35_4827: Exodeoxyribonuclease VII small subunit [K03602; EC 3.1.11.6]
I35_2117: Single-stranded-DNA-specific exonuclease RecJ [K07462; EC 3.1.-.-]
ssb (I35_2844): Single-stranded DNA-binding protein [K03111]
dnaE (I35_2336): DNA polymerase III alpha subunit [K02337; EC 2.7.7.7]
dnaN (I35_3246): DNA polymerase III beta subunit [K02338; EC 2.7.7.7]
dnaX (I35_1818): DNA polymerase III subunits gamma and tau [K02343; EC 2.7.7.7]
holA (I35_0504): DNA polymerase III delta subunit [K02340; EC 2.7.7.7]
I35_1883: DNA polymerase III delta prime subunit [K02341; EC 2.7.7.7]
I35_0864: DNA polymerase III epsilon subunit [K02342; EC 2.7.7.7]
dnaQ (I35_1167): DNA polymerase III epsilon subunit [K02342; EC 2.7.7.7]
I35_1985: DNA polymerase III alpha subunit [K02342; EC 2.7.7.7]
I35_2535: DNA polymerase III chi subunit [K02339; EC 2.7.7.7]
ligA (I35_2022): DNA ligase [K01972; EC 6.5.1.2]
gp10 (I35_2397): DNA adenine methylase [K06223; EC 2.1.1.72]

Name of this pathway: Mismatch repair - Burkholderia cenocepacia H111
KEGG pathway bceo03430
Class: Genetic Information Processing > Replication and repair

DNA mismatch repair (MMR) is a highly conserved biological pathway that plays a key role in maintaining genomic stability. MMR corrects DNA mismatches generated during DNA replication, thereby preventing mutations from becoming permanent in dividing cells. MMR also suppresses homologous recombination and was recently shown to play a role in DNA damage signaling. Defects in MMR are associated with genome-wide instability, predisposition to certain types of cancer including HNPCC, resistance to certain chemotherapeutic agents, and abnormalities in meiosis and sterility in mammalian systems. The Escherichia coli MMR pathway has been extensively studied and is well characterized. In E. coli, the mismatch-activated MutS-MutL-ATP complex licenses MutH to incise the nearest unmethylated GATC sequence. UvrD and an exonuclease generate a gap. This gap is filled by pol III and DNA ligase. The GATC sites are then methylated by Dam. Several human MMR proteins have been identified based on their homology to E. coli MMR proteins. These include human homologs of MutS and MutL. Although E. coli MutS and MutL proteins are homodimers, human MutS and MutL homologs are heterodimers. The role of hemimethylated dGATC sites as a signal for strand discrimination is not conserved from E. coli to human. Human MMR is presumed to be nick-directed in vivo, and is thought to discriminate daughter and template strands using a strand-specific nick.
